A KEGG organism pathway
Organism: Lawsonella clevelandensis (Prokaryotes > Bacteria > Actinomycetota > Lawsonella)
Projected from a reference pathway through KEGG orthologs, so not all of it need apply to this organism.

Reactions:
  Succinate + Quinone => Fumarate + Hydroquinone. Quinone + Succinate <=> Hydroquinone + Fumarate (R02164, EC 1.3.5.1). Catalysed by succinate dehydrogenase flavoprotein subunit: sdhA (AL705_03375); succinate dehydrogenase iron-sulfur subunit: AL705_03370.
  Ubiquinone + NADH + H+ => Ubiquinol + NAD+. Ubiquinone + NADH + H+ + 4 H+ <=> Ubiquinol + NAD+ + 4 H+ (R11945, EC 7.1.1.2). Catalysed by NADH-quinone oxidoreductase subunit A: AL705_07455; NADH-quinone oxidoreductase subunit B: AL705_07450; NADH-quinone oxidoreductase subunit C: AL705_07445; NADH-quinone oxidoreductase subunit D: AL705_07440; NADH-quinone oxidoreductase subunit E: AL705_07435; NADH-quinone oxidoreductase subunit F: AL705_07430; NADH-quinone oxidoreductase subunit G: AL705_07425; NADH-quinone oxidoreductase subunit I: AL705_07415; NADH-quinone oxidoreductase subunit J: AL705_07410; NADH-quinone oxidoreductase subunit K: AL705_07405; NADH-quinone oxidoreductase subunit L: AL705_07400; NADH-quinone oxidoreductase subunit N: AL705_07390.

Other genes on the map:
  AL705_06165: cytochrome C oxidase assembly protein [K00426; EC 7.1.1.7]
  AL705_01550: ATP synthase F0F1 subunit alpha [K02111; EC 7.1.2.2, 7.2.2.1]
  AL705_01540: ATP F0F1 synthase subunit beta [K02112; EC 7.1.2.2, 7.2.2.1]
  AL705_01545: ATP synthase F0F1 subunit gamma [K02115]
  AL705_01555: hypothetical protein [K02113]
  AL705_01535: hypothetical protein [K02114]
  AL705_01570: ATP synthase F0F1 subunit A [K02108]
  AL705_01560: ATP synthase F0F1 subunit B [K02109]
  AL705_01565: ATP F0F1 synthase subunit C [K02110]
  AL705_05875: inorganic pyrophosphatase [K01507; EC 3.6.1.1]
  AL705_03485: polyphosphate kinase [K22468; EC 2.7.4.34]

This pathway is Oxidative phosphorylation - Lawsonella clevelandensis.
KEGG pathway cbq00190
Class: Metabolism > Energy metabolism

Modules complete in this genome:
  F-type ATPase, prokaryotes and chloroplasts (M00157)
